xylan biosynthesis

Organism: Elaeis guineensis
Source: OilpalmCyc enzyme list, placed on PMN pathways by enzyme name (computationally predicted pathway/genome database)

Identifier: PWY-5800
Pathway class: Secondary Cell Wall
Linked pathways: UDP-α-D-xylose -> UDP-α-D-xylose biosynthesis
Evidence in the reference record: experimental
References: PMID 17944810

Summary (from the reference record of this pathway):
Xylans are a major group of hemicellulose present in the plant cell wall especially in the secondary cell wall and considered to be the second most abundant biopolymer in the plant kingdom. They consist of an β-(1- 4) linked D-xylosyl back bone partially substituted on C2 or C3 position with α- linked L-arabinose or acetyl esters or 4-O-methyl D-glucuronate or D-glucuronate. The ratio and type of substitution vary from plant to plant and even between cell types with in the same plant. While the primary cell walls of dicot plants have α-D-glucuronate (GlcA) and/or 4-O-methyl-α-D-glucuronate (4-O-Me-GlcA) residues as at O-2 of one out of every 6 to 12 xylosyl residue, the xylans in primary walls of grasses have abundant α-L-arabinofuranosyl side chains attached through (1-3) and (1-2) linkages and have only a small amount of glucuronosyl side chains[PMID 11469588].

Steps:
1. UDP-α-D-xylose + a (1→4)-β-D-xylan => UDP + a (1→4)-β-D-xylan (EC 2.4.2.24; RXN-9104)
   enzyme: alpha-xylosyltransferase, encoded by p5.00_sc00109_p0001, p5.00_sc00116_p0077, p5.00_sc00050_p0161, p5.00_sc00119_p0016, p5.00_sc00121_p0075, p5.00_sc00009_p0077, p5.00_sc00166_p0002, p5.00_sc00071_p0125, p5.00_sc00075_p0020, p5.00_sc00224_p0001, p5.00_sc00311_p0002, p5.00_sc00096_p0013, p5.00_sc00567_p0004, p5.00_sc00004_p0108, p5.00_sc00033_p0001, p5.00_sc00037_p0086
2. UDP-α-D-glucuronate + a (1→4)-β-D-xylan => a glucuronoxylan + UDP (EC 2.4.1; RXN-9094)
   no enzyme is linked to this step in the database
3. UDP-β-L-arabinopyranose + a (1→4)-β-D-xylan => an arabinoxylan + UDP (EC 2.4.2; RXN-9093)
   no enzyme is linked to this step in the database
   follows step 1

Genes (16): p5.00_sc00109_p0001, p5.00_sc00116_p0077, p5.00_sc00050_p0161, p5.00_sc00119_p0016, p5.00_sc00121_p0075, p5.00_sc00009_p0077, p5.00_sc00166_p0002, p5.00_sc00071_p0125, p5.00_sc00075_p0020, p5.00_sc00224_p0001, p5.00_sc00311_p0002, p5.00_sc00096_p0013, p5.00_sc00567_p0004, p5.00_sc00004_p0108, p5.00_sc00033_p0001, p5.00_sc00037_p0086
